Organism: Zostera marina
Source: ZmarinaCyc enzyme list, placed on PMN pathways by enzyme name (computationally predicted pathway/genome database)

Reactions in order:
1. glycerone phosphate + oleoyl-CoA => 1-oleoyl-2-lyso-glycerone phosphate + coenzyme A (EC 2.3.1.42)
   no enzyme is linked to this step in the database
2. 1-oleoyl-2-lyso-glycerone phosphate + NADPH + H+ => 1-oleoyl-sn-glycerol 3-phosphate + NADP+ (EC 1.1.1.101)
   no enzyme is linked to this step in the database
   follows step 4
3. 1-oleoyl-sn-glycerol 3-phosphate + oleoyl-CoA => bisoleoyl phosphatidate + coenzyme A (EC 2.3.1.51)
   no enzyme is linked to this step in the database
   follows step 4
4. sn-glycerol 3-phosphate + oleoyl-CoA => 1-oleoyl-sn-glycerol 3-phosphate + coenzyme A (EC 2.3.1.15)
   no enzyme is linked to this step in the database
   follows step 5
5. glycerone phosphate + NADH + H+ => sn-glycerol 3-phosphate + NAD+ (EC 1.1.1.8)
   enzyme: glycerol 3-phosphate dehydrogenase, encoded by Zosma03g15020, Zosma04g00820, Zosma02g22220
   enzyme: Glycerol-3-phosphate dehydrogenase, encoded by Zosma01g11090

Genes (4): Zosma03g15020, Zosma01g11090, Zosma04g00820, Zosma02g22220

The pathway described above is: phosphatidate biosynthesis (yeast)

Identifier: PWY-7411
Pathway class: Phospholipid Biosynthesis
Linked pathways: glycerone phosphate -> glycolysis; bisoleoyl phosphatidate -> phospholipid remodeling (phosphatidate) -> diacylglycerol and triacylglycerol biosynthesis -> CDP-diacylglycerol biosynthesis I
Evidence in the reference record: experimental
References: PMID 22910056, 21275641, 9370313, 10617610, 11544256, 1499720, 19150427, 2542283, 9401016, 10049376, 20332534, 16135509, 16267052, 20016004, 8408076, 1767529, 22090344

Summary (from the reference record of this pathway):
Phosphatidate (PA) is a central metabolite for the biosynthesis of triacylglycerols and major phospholipids such as phosphatidylcholine (PC), phosphatidylethanolamine (PE), phosphatidylserine (PS) and phosphatidylinositol (PI), the latter being synthesized through the metabolization of PA via the CDP-diacylglycerol pathway (see CDP-diacylglycerol biosynthesis I) [PMID 20332534]. Phosphatidate is known to be synthesized in yeast [PMID 10049376, 9401016] and mammals [PMID 9370313] by two pathways, one pathway takes the route via sn-glycerol 3-phosphate (G3P) (see phosphatidate biosynthesis II (the glycerol-3-phosphate pathway)) and the other pathway produces phosphatidate through glycerone phosphate (DHAP) (see phosphatidate biosynthesis I (the dihydroxyacetone pathway)). 

The impact of phosphatidate on the regulation of phospholipid biosynthesis has been under investigation for some time. It could be demonstrated that the transcriptional regulation of gene expression in Saccharomyces cerevisiae is subject to the content of phosphatidate in the cell which controls the biochemistry of enzymes active in the synthesis of phospholipids [PMID 21275641]. The formation of diacylglycerol (DAG), a precursor for triacylglycerol (TAG) and phospholipid biosynthesis, is catalyzed both by the triacylglycerol lipase TGL4 [PMID 16135509] and phosphatidate phosphatase PAH1 [PMID 2542283], the former catalyzing the degradation of TAG and the latter forming DAG by dephosphorylation of phosphatidate (PA). Both enzymes are regulated in their activity through a cyclin-dependent kinase (CDK1/CDC28) which phosphorylates both enzymes resulting in the activation of TGL4 and inactivation of PAH1 indicating their control of the flux in the DAG/TAG pathway, the gateway to phospholipids synthesis [PMID 19150427, 22910056]. 

In the G3P pathway glycerone phosphate is reduced to sn-glycerol 3-phosphate which is catalyzed by the NAD-dependent glycerol-3-phosphate dehydrogenase encoded in yeast by GPD1 [PMID 1499720]. Glycerol-3-phosphate is then the substrate for the two enzymes expressing dual glycerol-3-phosphate O-acyltransferase/dihydroxyacetone phosphate acyltransferase activity, i.e. SCT1p and GPT2p [PMID 11544256] which results in the formation of an lyso-phosphatidate. In the DHAP branch the latter enzymes also catalyze the esterification of glycerone phosphate with a fatty acid forming a lyso-glycerone phosphate which is subsequently reduced by the 1-acyl dihydroxyacetone phosphate reductase encoded by AYR1 [PMID 10617610] yielding the corresponding lyso-phosphatidate. In the last step of the pathway lyso-phosphatidate undergoes another acylation which forms the key product for phospholipid biosynthesis, i.e. phosphatidate. Because of the central metabolic position of phosphatidate it is not unexpected that many of the lyso-phospholipid acyltransferases accept lyso-phosphatidate, e.g. 1-oleoyl-sn-glycerol 3-phosphate as substrate and re-esterify it to the corresponding phosphatidate molecular species, e.g. bisoleoyl phosphatidate with varying efficiency. Besides the triacylglycerol lipases TGL4p [PMID 16135509, 16267052, 20332534] and TGL5p [PMID 16135509, 20016004] which also demonstrated oleoyl-CoA:lysophosphatidate acyltransferase (LPAT) activity the major LPATs in Saccharomyces cerevisiae are SLC1p [PMID 8408076, 1767529] and LOA1p [PMID 22090344] which have both a dual location at the endoplasmatic reticulum and lipid droplets in the yeast cell.
